Xylan degradation in Cellulomonas shaoxiangyii

Class: Glycan degradation. Proteins placed by automatic annotation (unreviewed entries).

Other members. Genes: E5225_15865 (A0A4P7SKJ4)
